# Tyrosine metabolism - Nicoliella spurrieriana
KEGG pathway lbe00350
Organism: Nicoliella spurrieriana (Prokaryotes > Bacteria > Bacilli > Nicoliella)
The steps and any description are KEGG's general ones. This genome's genes are matched to them by orthology.
Class: Metabolism > Amino acid metabolism

Reactions
- L-Tyrosine <=> 3-(4-Hydroxyphenyl)pyruvate. L-Tyrosine + 2-Oxoglutarate <=> 3-(4-Hydroxyphenyl)pyruvate + L-Glutamate (R00734, EC 2.6.1.9). Catalysed by histidinol-phosphate aminotransferase: hisC (MOO44_01025).
- 2-Hydroxyhepta-2,4-dienedioate => 2,4-Dihydroxyhept-2-enedioate. 2-Hydroxyhepta-2,4-dienedioate + H2O <=> 2,4-Dihydroxyhept-2-enedioate (R06897, EC 4.2.1.-). Catalysed by 2-oxo-hept-3-ene-1,7-dioate hydratase: MOO44_01395.
- 2-Oxohept-3-enedioate => 2,4-Dihydroxyhept-2-enedioate. 2-Oxohept-3-enedioate + H2O <=> 2,4-Dihydroxyhept-2-enedioate (R04132, EC 4.2.1.-). Catalysed by 2-oxo-hept-3-ene-1,7-dioate hydratase: MOO44_01395.
- 3,4-Dihydroxyphenylethyleneglycol <=> 3,4-Dihydroxymandelaldehyde. 3,4-Dihydroxyphenylethyleneglycol + NAD+ <=> 3,4-Dihydroxymandelaldehyde + NADH + H+ (R04880, EC 1.1.1.1). Catalysed by alcohol dehydrogenase, propanol-preferring: adhP (MOO44_02945).
